Pseudomonas syringae pv. actinidiae CRAFRU 14.08

Carbohydrate-active enzymes of this genome, by CAZy family (locus or protein name [GenBank protein]).
Taxonomy ID: 103796
Lineage: cellular organisms; Bacteria; Pseudomonadati; Pseudomonadota; Gammaproteobacteria; Pseudomonadales; Pseudomonadaceae; Pseudomonas; Pseudomonas syringae group; Pseudomonas syringae group genomosp. 1; Pseudomonas syringae; Pseudomonas syringae group pathovars incertae sedis
Glycoside Hydrolases (GH) in 55 proteins; GlycosylTransferases (GT) in 47 proteins; Polysaccharide Lyases (PL) in 6 proteins; Carbohydrate Esterases (CE) in 2 proteins; Auxiliary Activitys (AA) in 1 proteins; Carbohydrate-Binding Modules (CBM) in 8 proteins

GH1
  B1F85_17880 (fragment) [AQX65673.1]
GH3
  B1F85_15260 [AQX65233.1]
  B1F85_22825 [AQX68322.1]
  B1F85_14575 [AQX65119.1]
  B1F85_22070 [AQX66367.1]
  B1F85_11995 [AQX64694.1]
GH5
  B1F85_02645 (fragment) [AQX63085.1]
  B1F85_02650 (fragment) [AQX63086.1]
GH8
  B1F85_10270 [AQX64389.1]
GH13
  B1F85_18730 [AQX65808.1]
  B1F85_17020 [AQX65527.1]
  B1F85_18725 [AQX65807.1]
  B1F85_17555 [AQX65615.1]
GH15
  B1F85_21355 [AQX66250.1]
  B1F85_17065 [AQX65535.1]
GH17+GT2
  B1F85_08140 (fragment) [AQX68104.1]
GH18+CBM12
  B1F85_02400 [AQX63044.1]
GH19
  B1F85_02735 [AQX63103.1]
GH23
  B1F85_07795 [AQX63963.1]
  B1F85_19975 [AQX66014.1]
  B1F85_14470 [AQX65104.1]
  B1F85_16095 [AQX65372.1]
  B1F85_07345 [AQX63882.1]
GH23+CBM50+CBM50+CBM50
  B1F85_15140 [AQX65212.1]
GH24
  B1F85_01625 [AQX62914.1]
GH25
  B1F85_32045 [AQX68517.1]
GH28
  B1F85_26480 [AQX67121.1]
GH32
  B1F85_09440 [AQX68121.1]
GH33
  B1F85_25000 [AQX66877.1]
GH39
  B1F85_14410 [AQX65092.1]
  B1F85_30955 [AQX67901.1]
GH68
  B1F85_15705 (fragment) [AQX65307.1]
  B1F85_31720 [AQX68469.1]
  B1F85_15710 (fragment) [AQX65308.1]
  B1F85_31365 [AQX67963.1]
GH73
  B1F85_24735 [AQX66828.1]
GH77
  B1F85_17025 [AQX65528.1]
GH102
  B1F85_10250 [AQX68129.1]
GH103
  B1F85_05370 [AQX63541.1]
  B1F85_05410 [AQX63549.1]
GH128
  B1F85_22055 [AQX66365.1]
GH186
  B1F85_30945 (MdoD) [AQX67899.1]
  B1F85_23845 [AQX66667.1]
  B1F85_28340 [AQX68391.1]
GHnc
  B1F85_09575 [AQX64274.1]
  B1F85_22695 [AQX66467.1]
  B1F85_09375 [AQX64239.1]
  B1F85_08815 [AQX64146.1]
  B1F85_26560 [AQX67133.1]
  B1F85_22690 [AQX66466.1]
  B1F85_14120 [AQX65044.1]
  B1F85_05375 [AQX63542.1]
GT2
  B1F85_07100 [AQX63839.1]
  B1F85_05750 [AQX63609.1]
  B1F85_28335 [AQX67446.1]
  B1F85_28005 [AQX67384.1]
  B1F85_06605 [AQX63748.1]
  B1F85_24715 [AQX66824.1]
  B1F85_16525 [AQX65445.1]
  B1F85_10670 [AQX64458.1]
  B1F85_05745 [AQX63608.1]
  B1F85_18015 [AQX65695.1]
  B1F85_10260 [AQX64387.1]
  B1F85_23245 [AQX66556.1]
  B1F85_23265 [AQX66560.1]
GT2+GT2
  B1F85_24720 [AQX66825.1]
  B1F85_24895 [AQX66859.1]
GT4
  B1F85_23270 [AQX66561.1]
  B1F85_27365 [AQX67274.1]
  B1F85_05785 [AQX63615.1]
  B1F85_14405 [AQX65091.1]
  B1F85_14400 [AQX65090.1]
  B1F85_10625 [AQX64449.1]
  B1F85_23275 [AQX66562.1]
  B1F85_06245 [AQX63687.1]
  B1F85_27415 [AQX67283.1]
  B1F85_14415 [AQX65093.1]
  B1F85_23280 [AQX66563.1]
GT4+GT4
  B1F85_10655 [AQX64455.1]
GT5
  B1F85_17035 [AQX65530.1]
GT9
  B1F85_27420 [AQX67284.1]
  B1F85_27425 [AQX67285.1]
GT19
  B1F85_08260 [AQX64048.1]
GT28
  B1F85_11385 [AQX64584.1]
GT30
  B1F85_27300 [AQX67261.1]
GT35
  B1F85_28355 [AQX67449.1]
GT51
  B1F85_28190 [AQX67418.1]
  B1F85_09995 [AQX64345.1]
  B1F85_29560 [AQX67660.1]
  B1F85_05225 [AQX63517.1]
GT73
  B1F85_18690 [AQX65801.1]
GT83
  B1F85_18000 [AQX65692.1]
GT104
  B1F85_25685 [AQX68363.1]
GT119
  B1F85_11380 [AQX64583.1]
  B1F85_05365 [AQX63540.1]
GT138
  B1F85_03845 [AQX63289.1]
GTnc
  B1F85_16990 [AQX65521.1]
  B1F85_18995 [AQX68266.1]
PL1
  B1F85_12985 [AQX64859.1]
  B1F85_12035 [AQX64701.1]
PL3
  B1F85_07320 [AQX63878.1]
PL5
  B1F85_06575 (AlgL) [AQX63742.1]
PL7
  B1F85_27490 [AQX67297.1]
  B1F85_21870 [AQX66334.1]
CE4
  B1F85_15415 [AQX65258.1]
CE11
  B1F85_11415 [AQX64590.1]
AA10
  B1F85_19335 [AQX65907.1]
CBM48+GH13
  B1F85_17030 [AQX65529.1]
  B1F85_18720 [AQX65806.1]
  B1F85_17010 [AQX65525.1]
CBM50
  B1F85_27150 [AQX67236.1]
  B1F85_00305 [AQX62680.1]
  B1F85_08345 [AQX64064.1]